EMBL GEMs Lacinutrix jangbogonensis PAMC 27137: Nitrogen metabolism
Organism: Lacinutrix jangbogonensis PAMC 27137
4 reactions and 2 genes.
The model file names no subsystems; reactions are grouped by the subsystem or pathway that their identifiers have in BiGG, VMH, KEGG or MetaCyc, so a group may be only a fragment of its pathway.

1. GLYCL 2 (GLYCL_2), EC 2.1.2.10
   CO2 + 5,10-Methylenetetrahydrofolate + Nicotinamide adenine dinucleotide - reduced + Ammonium => Glycine + Nicotinamide adenine dinucleotide + 5,6,7,8-Tetrahydrofolate  (cytosol)
   Genes: WP_034058760.1

2. Carboxylic acid dissociation (H2CO3D)
   CO2 + H2O <=> Carbonic acid  (cytosol)
   Genes: WP_034060472.1

3. Nitrite Reductase (Ubiquinole-8, periplasm) (NTRIR3pp)
   3 Ubiquinol-8 [cytosol] + 2 H+ [periplasm] + Nitrite [periplasm] => 3 Ubiquinone-8 [cytosol] + 2 H2O [periplasm] + Ammonium [periplasm]

4. Nitrite Reductase (Menaquinole-8, periplasm) (NTRIR4pp)
   3 Menaquinol 8 [cytosol] + 2 H+ [periplasm] + Nitrite [periplasm] => 3 Menaquinone 8 [cytosol] + 2 H2O [periplasm] + Ammonium [periplasm]

Genes: WP_034058760.1, WP_034060472.1